Tetrahydrofolate interconversion in Baumannia cicadellinicola str. Hc (Homalodisca coagulata)

Class: One-carbon metabolism. Proteins placed by automatic annotation (unreviewed entries).

Member: methylenetetrahydrofolate reductase (NADH) (EC 1.5.1.54); methylenetetrahydrofolate reductase [NAD(P)H] (EC 1.5.1.20). Genes: metF (BCI_0162, Q1LTU0)
  (6S)-5-methyl-5,6,7,8-tetrahydrofolate + NAD(+) = (6R)-5,10-methylene-5,6,7,8-tetrahydrofolate + NADH + H(+) [RHEA:19821]
